Organism: Pseudomonas baltica. Proteins placed by automatic annotation (unreviewed entries).

Sub-pathway: UDP from UMP (UMPK route)
Step 1 of 1: UMP kinase (EC 2.7.4.22). Genes: pyrH (H7993_09790, A0A7X1G564)
  UMP + ATP = UDP + ADP [RHEA:24400]

Sub-pathway: CTP from UDP
Step 2 of 2: CTP synthase (glutamine hydrolyzing) (EC 6.3.4.2). Genes: pyrG (H7993_09870, A0A7X1G567)
  UTP + L-glutamine + ATP + H2O = CTP + L-glutamate + ADP + phosphate + 2 H(+) [RHEA:26426]
  L-glutamine + H2O = L-glutamate + NH4(+) [RHEA:15889]
  UTP + NH4(+) + ATP = CTP + ADP + phosphate + 2 H(+) [RHEA:16597]

Pathway: CTP biosynthesis via de novo pathway (pyrimidine metabolism) in Pseudomonas baltica.
